Organism: Xenopus tropicalis

Inferred computationally, by protein orthology, from the curated human pathway; names of forms and residue numbers follow that pathway's proteins.

Steps in order:

Reaction 1: PRLR:JAK2 dimerizes
2 PRLR:JAK2 => PRLR:JAK2 dimer
Takes place in: plasma membrane
Where:
  PRLR:JAK2 = complex of JAK2, PRLR
  PRLR:JAK2 dimer = complex of 2 PRLR:JAK2
Evidence (PubMed): 20053995, 16840534, 22649370
Followed by: step 2

Reaction 2: Prolactin receptor ligands bind the prolactin receptor
PRL [extracellular region] + PRLR:JAK2 dimer [plasma membrane] => PRLR ligands:PRLR:JAK2 dimer [plasma membrane]
Inhibited by: PRLR ligands:p-S349- PRLR:JAK2 dimer:SCF beta-TrCP complex [plasma membrane]
Where:
  PRLR ligands:PRLR:JAK2 dimer = complex of PRL, PRLR:JAK2 dimer
  PRLR ligands:p-S349- PRLR:JAK2 dimer:SCF beta-TrCP complex = complex of BTRC:CUL1:RBX1:SKP1, PRLR ligands:p-S349-PRLR:JAK2 dimer
  BTRC:CUL1:RBX1:SKP1 = complex of RBX1, CUL1, BTRC, Ghost homologue of SKP1
  PRLR ligands:p-S349-PRLR:JAK2 dimer = complex of PRL, p(S349)-PRLR:JAK2 dimer
  p(S349)-PRLR:JAK2 dimer = complex of 2 p(S349)-PRLR:JAK2
  p(S349)-PRLR:JAK2 = complex of phospho-prlr(25-622) {O4'-phospho-L-tyrosine at 611}, JAK2
Evidence (PubMed): 16546209, 2270485
Followed by: step 3

Reaction 3: PRLR activation
PRLR ligands:PRLR:JAK2 dimer => PRLR ligands:PRLR:JAK2 dimer
Takes place in: plasma membrane
Evidence (PubMed): 20053995
Followed by: step 4, step 7

Reaction 4: PRLR is phosphorylated at Ser-349
PRLR ligands:PRLR:JAK2 dimer [plasma membrane] + 2 ATP [cytosol] => 2 ADP [cytosol] + PRLR ligands:p-S349-PRLR:JAK2 dimer [plasma membrane]
Evidence (PubMed): 15082796, 6276249, 6275396, 16278670, 12403840
Followed by: step 5

Reaction 5: PRLR binds SCF beta-TrCP complex
BTRC:CUL1:RBX1:SKP1 [cytosol] + PRLR ligands:p-S349-PRLR:JAK2 dimer [plasma membrane] => PRLR ligands:p-S349- PRLR:JAK2 dimer:SCF beta-TrCP complex [plasma membrane]
Evidence (PubMed): 15082796, 16278670
Followed by: step 6

Reaction 6: Prolactin receptor is internalized
PRLR ligands:p-S349- PRLR:JAK2 dimer:SCF beta-TrCP complex [plasma membrane] => PRLR ligands:p-S349- PRLR:JAK2 dimer [endosome lumen] + BTRC:CUL1:RBX1:SKP1 [cytosol]
Where:
  PRLR ligands:p-S349- PRLR:JAK2 dimer = complex of PRL, 2xp-S349-PRLR:2xJAK2
  2xp-S349-PRLR:2xJAK2 = complex of PRL, 2 p-S349-PRLR:JAK2
  p-S349-PRLR:JAK2 = complex of phospho-prlr(25-622) {O4'-phospho-L-tyrosine at 611}, JAK2
Evidence (PubMed): 15082796, 6275396, 6276249, 18204982, 12403840

Reaction 7: JAK2 phosphorylation
PRLR ligands:PRLR:JAK2 dimer [plasma membrane] + 4 ATP [cytosol] => PRLR ligands:Activated PRLR:p-Y1007-JAK2 dimer [plasma membrane] + 4 ADP [cytosol]
Activators (+): PRLR ligands:Activated PRLR:JAK2 dimer:SH2B1 beta [plasma membrane]
Where:
  PRLR ligands:Activated PRLR:p-Y1007-JAK2 dimer = complex of PRL, Activated PRLR:p(Y1007)-JAK2 dimer
  Activated PRLR:p(Y1007)-JAK2 dimer = complex of 2 Activated PRLR:p(Y1007)-JAK2
  Activated PRLR:p(Y1007)-JAK2 = complex of p-Y1007-JAK2 (jak2), PRLR
  p-Y1007-JAK2 (jak2): with O4'-phospho-L-tyrosine at 1007
  PRLR ligands:Activated PRLR:JAK2 dimer:SH2B1 beta = complex of PRLR ligands:PRLR:JAK2 dimer, Ghost homologue of SH2B1-2
Evidence (PubMed): 20664532, 12479803, 8188682, 8343952, 16174768, 20304997, 12456871, 7508935, 9111318, 15143188, 11445442, 7515493, 8007942, 10828073

Members (6): btrc, cul1, jak2, prl, prlr, rbx1

Name of the pathway: Prolactin receptor signaling
Reactome R-XTR-1170546

Parent pathway: Cytokine Signaling in Immune system

Evidence (PubMed): 11826263, 9626554, 11356125, 8737372, 10912517, 16840534, 17550976, 9009200, 8969972, 19381268, 9312112, 7537736, 1935820, 10395643, 7515493, 17297458, 8048164, 20053995, 10966654, 8188682, 12588805, 10991949, 11015620, 7508935, 8761011